Pathway: Lysine biosynthesis - Vibrio nigripulchritudo
KEGG pathway vni00300
Organism: Vibrio nigripulchritudo (Prokaryotes > Bacteria > other Gammaproteobacteria > Vibrio)
Derived from the reference map by orthology, which does not show that the pathway is active here.
Class: Metabolism > Amino acid metabolism

Lysine biosynthesis, succinyl-DAP pathway, aspartate => lysine (module M00016, complete in this genome)
Step 1: L-Aspartate => 4-Phospho-L-aspartate. ATP + L-Aspartate <=> ADP + 4-Phospho-L-aspartate (R00480, EC 2.7.2.4). Catalysed by aspartate kinase: VIBNI_A0150, lysC (VIBNI_A3035); bifunctional aspartokinase / homoserine dehydrogenase 1: thrA (VIBNI_A0288); bifunctional aspartokinase / homoserine dehydrogenase 2: metL (VIBNI_A3599).
Step 2: 4-Phospho-L-aspartate => L-Aspartate 4-semialdehyde. L-Aspartate 4-semialdehyde + Orthophosphate + NADP+ <=> 4-Phospho-L-aspartate + NADPH + H+ (R02291, EC 1.2.1.11). Catalysed by aspartate-semialdehyde dehydrogenase: asd (VIBNI_A0801), asd (VIBNI_A0884).
Step 3: L-Aspartate 4-semialdehyde => (2S,4S)-4-Hydroxy-2,3,4,5-tetrahydrodipicolinate. L-Aspartate 4-semialdehyde + Pyruvate <=> (2S,4S)-4-Hydroxy-2,3,4,5-tetrahydrodipicolinate + H2O (R10147, EC 4.3.3.7). Catalysed by 4-hydroxy-tetrahydrodipicolinate synthase: dapA (VIBNI_A0691), VIBNI_B0295.
Step 4: (2S,4S)-4-Hydroxy-2,3,4,5-tetrahydrodipicolinate => 2,3,4,5-Tetrahydrodipicolinate. 2,3,4,5-Tetrahydrodipicolinate + NAD+ + H2O <=> (2S,4S)-4-Hydroxy-2,3,4,5-tetrahydrodipicolinate + NADH + H+ (R04198, EC 1.17.1.8). Catalysed by 4-hydroxy-tetrahydrodipicolinate reductase: dapB (VIBNI_A0238). Alternatively: 2,3,4,5-Tetrahydrodipicolinate + NADP+ + H2O <=> (2S,4S)-4-Hydroxy-2,3,4,5-tetrahydrodipicolinate + NADPH + H+ (R04199, EC 1.17.1.8). Catalysed by 4-hydroxy-tetrahydrodipicolinate reductase: dapB.
Step 5: 2,3,4,5-Tetrahydrodipicolinate => N-Succinyl-2-L-amino-6-oxoheptanedioate. Succinyl-CoA + 2,3,4,5-Tetrahydrodipicolinate + H2O <=> CoA + N-Succinyl-2-L-amino-6-oxoheptanedioate (R04365, EC 2.3.1.117). Catalysed by 2,3,4,5-tetrahydropyridine-2,6-dicarboxylate N-succinyltransferase: VIBNI_A0540.
Step 6: N-Succinyl-2-L-amino-6-oxoheptanedioate <=> N-Succinyl-LL-2,6-diaminoheptanedioate. N-Succinyl-LL-2,6-diaminoheptanedioate + 2-Oxoglutarate <=> N-Succinyl-2-L-amino-6-oxoheptanedioate + L-Glutamate (R04475, EC 2.6.1.17). Catalysed by acetylornithine/N-succinyldiaminopimelate aminotransferase: aruC (VIBNI_A3556).
Step 7: N-Succinyl-LL-2,6-diaminoheptanedioate => LL-2,6-Diaminoheptanedioate. N-Succinyl-LL-2,6-diaminoheptanedioate + H2O <=> Succinate + LL-2,6-Diaminoheptanedioate (R02734, EC 3.5.1.18). Catalysed by succinyl-diaminopimelate desuccinylase: dapE (VIBNI_A0695), VIBNI_A0966, VIBNI_B0307.
Step 8: LL-2,6-Diaminoheptanedioate <=> meso-2,6-Diaminoheptanedioate (R02735, EC 5.1.1.7). Catalysed by diaminopimelate epimerase: dapF (VIBNI_A3767).
Step 9: meso-2,6-Diaminoheptanedioate => L-Lysine. meso-2,6-Diaminoheptanedioate <=> L-Lysine + CO2 (R00451, EC 4.1.1.20). Catalysed by diaminopimelate decarboxylase: lysA (VIBNI_A3768).

Further reactions
- 2-Oxoadipate <=> L-2-Aminoadipate. L-2-Aminoadipate + 2-Oxoglutarate <=> 2-Oxoadipate + L-Glutamate (R01939, EC 2.6.1.39). Catalysed by 2-aminoadipate transaminase: VIBNI_A1383.
- meso-2,6-Diaminoheptanedioate => UDP-N-acetylmuramoyl-L-alanyl-gamma-D-glutamyl-meso-2,6-diaminopimelate. ATP + UDP-N-acetylmuramoyl-L-alanyl-D-glutamate + meso-2,6-Diaminoheptanedioate <=> ADP + Orthophosphate + UDP-N-acetylmuramoyl-L-alanyl-gamma-D-glutamyl-meso-2,6-diaminopimelate (R02788, EC 6.3.2.13). Catalysed by UDP-N-acetylmuramoyl-L-alanyl-D-glutamate--2,6-diaminopimelate ligase: murE (VIBNI_A0224), VIBNI_B0312.
- UDP-N-acetylmuramoyl-L-alanyl-gamma-D-glutamyl-meso-2,6-diaminopimelate => UDP-N-acetylmuramoyl-L-alanyl-D-glutamyl-6-carboxy-L-lysyl-D-alanyl-D-alanine. ATP + UDP-N-acetylmuramoyl-L-alanyl-gamma-D-glutamyl-meso-2,6-diaminopimelate + D-Alanyl-D-alanine <=> ADP + Orthophosphate + UDP-N-acetylmuramoyl-L-alanyl-D-glutamyl-6-carboxy-L-lysyl-D-alanyl-D-alanine (R04617, EC 6.3.2.10). Catalysed by UDP-N-acetylmuramoyl-tripeptide--D-alanyl-D-alanine ligase: murF (VIBNI_A0225).
- L-Homoserine <=> L-Aspartate 4-semialdehyde. L-Homoserine + NAD+ <=> L-Aspartate 4-semialdehyde + NADH + H+ (R01773, EC 1.1.1.3). Catalysed by bifunctional aspartokinase / homoserine dehydrogenase 1: thrA; bifunctional aspartokinase / homoserine dehydrogenase 2: metL.
- L-Homoserine <=> L-Aspartate 4-semialdehyde. L-Homoserine + NADP+ <=> L-Aspartate 4-semialdehyde + NADPH + H+ (R01775, EC 1.1.1.3). Catalysed by bifunctional aspartokinase / homoserine dehydrogenase 1: thrA; bifunctional aspartokinase / homoserine dehydrogenase 2: metL.

Modules complete in this genome
- Lysine biosynthesis, succinyl-DAP pathway, aspartate => lysine (M00016)
